One subsystem of EMBL GEMs Chlorobium tepidum TLS, a genome-scale metabolic model of Chlorobium tepidum TLS: 62 reactions and 3 genes.
The model file names no subsystems; reactions are grouped by the subsystem or pathway that their identifiers have in BiGG, VMH, KEGG or MetaCyc, so a group may be only a fragment of its pathway.

reaction | equation | compartment | EC | gene rule | PMID
D Glycerate 2 phosphate transport via diffusion extracellular to periplasm | D-Glycerate 2-phosphate [extracellular space] <=> D-Glycerate 2-phosphate [periplasm] | several | - | NP_660914.1 | -
LalaDgluMdap (tripeptide) transport via diffusion (extracellular to periplasm) | L-alanine-D-glutamate-meso-2,6-diaminoheptanedioate [extracellular space] <=> L-alanine-D-glutamate-meso-2,6-diaminoheptanedioate [periplasm] | several | - | - | -
3 Phospho D glycerate transport via diffusion extracellular to periplasm | 3-Phospho-D-glycerate [extracellular space] <=> 3-Phospho-D-glycerate [periplasm] | several | - | NP_660914.1 | -
LalaDgluMdapDala (pentapeptide) transport via diffusion (extracellular to periplasm) | L-alanine-D-glutamate-meso-2,6-diaminoheptanedioate-D-alanine [extracellular space] <=> L-alanine-D-glutamate-meso-2,6-diaminoheptanedioate-D-alanine [periplasm] | several | - | - | -
Cisaconitat transport via diffusion extracellular to periplasm | Cis-Aconitate [extracellular space] <=> Cis-Aconitate [periplasm] | several | - | NP_660914.1 | -
Acetate transport via diffusion (extracellular to periplasm) | Acetate [extracellular space] <=> Acetate [periplasm] | several | - | NP_662240.1 | -
D-alanyl-D-alanine (DalaDala) transport via diffusion (extracellular to periplasm) | D-Alanyl-D-alanine [extracellular space] <=> D-Alanyl-D-alanine [periplasm] | several | - | - | -
GlcNAc-anhMurNAc transport via diffusion (extracellular to periplasm) | N-Acetyl-D-glucosamine(anhydrous)N-Acetylmuramic acid [extracellular space] <=> N-Acetyl-D-glucosamine(anhydrous)N-Acetylmuramic acid [periplasm] | several | - | - | -
Arsenite transport via diffusion (extracellular to periplasm) | Arsenite [extracellular space] <=> Arsenite [periplasm] | several | - | - | -
Butyrate transport via diffusion (extracellular to periplasm) | Butyrate (n-C4:0) [extracellular space] <=> Butyrate (n-C4:0) [periplasm] | several | - | NP_662240.1 | -
Calcium (Ca+2) transport via diffusion (extracellular to periplasm) | Calcium [extracellular space] <=> Calcium [periplasm] | several | 3.6.3.8 | NP_662240.1 | -
Cadmium (Cd+2) transport via diffusion (extracellular to periplasm) | Cadmium [extracellular space] <=> Cadmium [periplasm] | several | - | NP_662240.1 | -
Cellobiose transport transport via diffusion extracellular to periplasm | Cellobiose [extracellular space] <=> Cellobiose [periplasm] | several | - | NP_660914.1 | -
Cellobiose transport via permease | Cellobiose [periplasm] => Cellobiose [cytosol] | several | - | - | -
Chloride (Cl-1) transport via diffusion (extracellular to periplasm) | Chloride [extracellular space] <=> Chloride [periplasm] | several | - | NP_662240.1 | -
CO2 transport via diffusion (extracellular to periplasm) | CO2 [extracellular space] <=> CO2 [periplasm] | several | - | NP_662240.1 | -
Cobalt (Co+2) transport via diffusion (extracellular to periplasm) | Co2+ [extracellular space] <=> Co2+ [periplasm] | several | - | NP_662240.1 | -
Copper (Cu+2) transport via diffusion (extracellular to periplasm) | Cu2+ [extracellular space] <=> Cu2+ [periplasm] | several | - | NP_662240.1 | -
D-Alanine transport via diffusion (extracellular to periplasm) | D-Alanine [extracellular space] <=> D-Alanine [periplasm] | several | - | - | -
D-arabinose transport via diffusion (extracellular to periplasm) | D Arabinose [extracellular space] <=> D Arabinose [periplasm] | several | - | NP_660914.1 | -
Deoxyribose transport via diffusion extracellular to periplasm | Deoxyribose [extracellular space] <=> Deoxyribose [periplasm] | several | - | NP_660914.1 | -
Ethanol transport via diffusion (extracellular to periplasm) | Ethanol [extracellular space] <=> Ethanol [periplasm] | several | - | NP_662240.1 | -
Iron (II) transport via diffusion (extracellular to periplasm) | Fe2+ [extracellular space] <=> Fe2+ [periplasm] | several | - | NP_662240.1 | -
Iron (III) transport via diffusion (extracellular to periplasm) | Fe3+ [extracellular space] <=> Fe3+ [periplasm] | several | - | NP_662240.1 | -
Formamide transport via diffusion extracellular to periplasm | Formamide [extracellular space] <=> Formamide [periplasm] | several | - | NP_660914.1 | -
Formate transport via diffusion (extracellular to periplasm) | Formate [extracellular space] <=> Formate [periplasm] | several | - | NP_662240.1 | -
Glycero-3-phosphoethanolamine transport via diffusion (extracellular to periplasm) | Sn-Glycero-3-phosphoethanolamine [extracellular space] <=> Sn-Glycero-3-phosphoethanolamine [periplasm] | several | - | - | -
D-glucuronat transport via diffusion (extracellular to periplasm) | D-Glucuronate [extracellular space] <=> D-Glucuronate [periplasm] | several | - | NP_662240.1 | -
Glycerol transport via diffusion (extracellular to periplasm) | Glycerol [extracellular space] <=> Glycerol [periplasm] | several | - | NP_662240.1 | -
H2O transport via diffusion (extracellular to periplasm) | H2O [extracellular space] <=> H2O [periplasm] | several | - | NP_661535.1 or NP_662240.1 (can also be spontaneous) | -
Hydrogen transport via diffusion (extracellular to periplasm) | H2 [extracellular space] <=> H2 [periplasm] | several | - | NP_662240.1 | -
Proton transport via diffusion (extracellular to periplasm) | H+ [extracellular space] <=> H+ [periplasm] | several | - | NP_662240.1 | -
Hypoxanthine transport via diffusion (extracellular to periplasm) | Hypoxanthine [extracellular space] <=> Hypoxanthine [periplasm] | several | - | NP_662240.1 | -
Citrate transport via diffusion extracellular to periplasm | Isocitrate [extracellular space] <=> Isocitrate [periplasm] | several | - | NP_660914.1 | -
L-isoleucine transport via diffusion (extracellular to periplasm) | L-Isoleucine [extracellular space] <=> L-Isoleucine [periplasm] | several | - | NP_662240.1 | -
Inositol transport via diffusion (extracellular to periplasm) | Myo-Inositol [extracellular space] <=> Myo-Inositol [periplasm] | several | - | - | -
Potassium transport via diffusion (extracellular to periplasm) | Potassium [extracellular space] <=> Potassium [periplasm] | several | - | NP_662240.1 | -
L-alanyl-L-glutamate transport via diffusion (extracellular to periplasm) | L-alanine-L-glutamate [extracellular space] <=> L-alanine-L-glutamate [periplasm] | several | - | - | -
L-leucine transport via diffusion (extracellular to periplasm) | L-Leucine [extracellular space] <=> L-Leucine [periplasm] | several | - | NP_662240.1 | -
L-lysine transport via diffusion (extracellular to periplasm) | L-Lysine [extracellular space] <=> L-Lysine [periplasm] | several | - | NP_662240.1 | -
Melibiose transport via diffusion (extracellular to periplasm) | Melibiose [extracellular space] <=> Melibiose [periplasm] | several | - | - | -
Methanol transport via diffusion (extracellular to periplasm) | Methanol [extracellular space] <=> Methanol [periplasm] | several | - | NP_662240.1 | -
Magnesium (Mg+2) transport via diffusion (extracellular to periplasm) | Magnesium [extracellular space] <=> Magnesium [periplasm] | several | - | NP_662240.1 | -
Manganese (Mn+2) transport via diffusion (extracellular to periplasm) | Mn2+ [extracellular space] <=> Mn2+ [periplasm] | several | - | NP_662240.1 | -
Molybdate transport via diffusion (extracellular to periplasm) | Molybdate [extracellular space] <=> Molybdate [periplasm] | several | - | NP_662240.1 | -
Sodium transport via diffusion (extracellular to periplasm) | Sodium [extracellular space] <=> Sodium [periplasm] | several | - | NP_662240.1 | -
Ammonia transport via diffusion (extracellular to periplasm) | Ammonium [extracellular space] <=> Ammonium [periplasm] | several | - | NP_662240.1 (can also be spontaneous) | -
Nickel transport via diffusion (extracellular to periplasm) | Nickel [extracellular space] <=> Nickel [periplasm] | several | - | NP_662240.1 | -
Nitrite transport via diffusion (extracellular to periplasm) | Nitrite [extracellular space] <=> Nitrite [periplasm] | several | - | NP_662240.1 | -
Nitrate transport via diffusion (extracellular to periplasm) | Nitrate [extracellular space] <=> Nitrate [periplasm] | several | - | NP_662240.1 | -
Oxaloacetate transport via diffusion extracellular to periplasm | Oxaloacetate [extracellular space] <=> Oxaloacetate [periplasm] | several | 5.3.2.2 | NP_660914.1 | -
Phosphate transport via diffusion (extracellular to periplasm) | Phosphate [extracellular space] <=> Phosphate [periplasm] | several | - | NP_662240.1 | -
Propionate transport via diffusion | Propionate (n-C3:0) [extracellular space] <=> Propionate (n-C3:0) [periplasm] | several | - | NP_662240.1 | -
L-Prolinylglycine transport via diffusion (extracellular to periplasm) | L-Prolinylglycine [extracellular space] <=> L-Prolinylglycine [periplasm] | several | - | - | -
Putrescine transport via diffusion (extracellular to periplasm) | Putrescine [extracellular space] <=> Putrescine [periplasm] | several | - | - | -
Pyruvate transport via diffusion (extracellular to periplasm) | Pyruvate [extracellular space] <=> Pyruvate [periplasm] | several | - | NP_662240.1 | -
Raffinose transport transport via diffusion extracellular to periplasm | Raffinose [extracellular space] <=> Raffinose [periplasm] | several | - | NP_660914.1 | -
Sulfate transport via diffusion (extracellular to periplasm) | Sulfate [extracellular space] <=> Sulfate [periplasm] | several | - | NP_662240.1 | -
Tetrathionate transport via diffusion extracellular to periplasm | Tetrathionate [extracellular space] <=> Tetrathionate [periplasm] | several | - | NP_660914.1 | -
Thiosulfate transport via diffusion (extracellular to periplasm) | Thiosulfate [extracellular space] <=> Thiosulfate [periplasm] | several | - | NP_662240.1 | -
L-valine transport via diffusion (extracellular to periplasm) | L-Valine [extracellular space] <=> L-Valine [periplasm] | several | - | NP_662240.1 | -
Zinc (Zn+2) transport via diffusion (extracellular to periplasm) | Zinc [extracellular space] <=> Zinc [periplasm] | several | - | NP_662240.1 | -

Genes: NP_660914.1, NP_662240.1, NP_661535.1

Subsystem: Transport, Outer Membrane Porin